Pentose phosphate pathway in Corynebacterium spheniscorum

Class: Carbohydrate degradation. Proteins placed by automatic annotation (unreviewed entries).

Sub-pathway: D-glyceraldehyde 3-phosphate and beta-D-fructose 6-phosphate from D-ribose 5-phosphate and D-xylulose 5-phosphate (non-oxidative stage)
Step 2 of 3: transaldolase (EC 2.2.1.2). Genes: tal (SAMN05660282_01573, A0A1I2TPF6)
  D-sedoheptulose 7-phosphate + D-glyceraldehyde 3-phosphate = D-erythrose 4-phosphate + beta-D-fructose 6-phosphate [RHEA:17053]

Sub-pathway: D-ribulose 5-phosphate from D-glucose 6-phosphate (oxidative stage)
Step 1 of 3: glucose-6-phosphate dehydrogenase (NADP(+)) (EC 1.1.1.49); glucose-6-phosphate dehydrogenase [NAD(P)(+)] (EC 1.1.1.363). Genes: zwf (SAMN05660282_01571, A0A1I2TP92)
  D-glucose 6-phosphate + NADP(+) = 6-phospho-D-glucono-1,5-lactone + NADPH + H(+) [RHEA:15841]
Step 2 of 3: 6-phosphogluconolactonase (EC 3.1.1.31). Genes: pgl (SAMN05660282_01569, A0A1I2TP74)
  6-phospho-D-glucono-1,5-lactone + H2O = 6-phospho-D-gluconate + H(+) [RHEA:12556]
Step 3 of 3: phosphogluconate dehydrogenase (NADP(+)-dependent, decarboxylating) (EC 1.1.1.44). Genes: SAMN05660282_01216 (A0A1I2SRZ8)
  6-phospho-D-gluconate + NADP(+) = D-ribulose 5-phosphate + CO2 + NADPH [RHEA:10116]
